Aminobenzoate degradation in Streptococcus lactarius
Subsystem of 684066.8 (emmamglass/ProbioticsAndWomensHealth), a genome-scale metabolic model of Streptococcus lactarius. It holds 5 reactions and 8 genes.
The model file names no subsystems; reactions are grouped by the subsystem or pathway that their identifiers have in BiGG, VMH, KEGG or MetaCyc, so a group may be only a fragment of its pathway.
Gene identifiers with a prefix, such as scf:Spaf_1599, appear to be sequence matches in KEGG and can belong to other species.

1. Benzoyl phosphate phosphohydrolase, EC 3.6.1.7
   Benzoyl phosphate + H2O -> Benzoate + Phosphate + H+  (cytosol)
   Genes: scf:Spaf_1599

2. Acylamide aminohydrolase, EC 3.5.1.4
   Benzamide + H2O -> NH3 + Benzoate  (cytosol)
   Genes: vei:Veis_0353 or lagg:B0E33_10030

3. (S)-2-Hydroxy-2-Phenylacetate:Acceptor 2-Oxidoreductase, EC 1.1.99.31
   (S)-Mandelate + FMN <-> Benzoylformate + FMNH2  (cytosol)
   Genes: bhm:D558_0941

4. vanillin:NAD oxidoreductase, EC 1.2.1.67
   Vanillin + H2O + NAD <-> Vanillate + NADH + 2 H+  (cytosol)
   Genes: pstg:E8M01_18255 or phr:C6569_00880

5. 4-Nitrophenylphosphatase, EC 3.1.3.1, 3.1.3.2, 3.1.3.41
   4-Nitrophenyl phosphate + H2O <-> PNP + Phosphate  (cytosol)
   Genes: scp:HMPREF0833_10676 or hli:HLI_17305